Cellular respiration > tricarboxylic acid cycle > succinate dehydrogenase complex > components > flavoprotein component SDH1
Populus trichocarpa, MapMan bin assignment (PLAZA 5.0)

Identifier: 2.3.6.1.1
Parent bin: Cellular respiration > tricarboxylic acid cycle > succinate dehydrogenase complex > components

Genes assigned to this bin (2):
- LOC18099284 (succinate dehydrogenase [ubiquinone] flavoprotein subunit 1, mitochondrial)
- LOC7473170 (succinate dehydrogenase [ubiquinone] flavoprotein subunit 1, mitochondrial)
